Lyases: carbon-sulfur lyases (EC 4.4) in the metabolic network seed_Seed160488_1 of Pseudomonas putida (strain ATCC 47054 / DSM 6125 / CFBP 8728 / NCIMB 11950 / KT2440)

- (R)-S-Lactoylglutathione methylglyoxal-lyase (isomerizing) (rxn01834): (R)-S-lactoylglutathione <=> methylglyoxal + glutathione [cytoplasm]. Genes: peg.3726. EC 4.4.1.5
